# Cyanoamino acid metabolism - Bacteroides eggerthii
KEGG pathway beg00460
Organism: Bacteroides eggerthii (Prokaryotes > Bacteria > Bacteroidota > Bacteroides)
Derived from the reference map by orthology, which does not show that the pathway is active here.
Class: Metabolism > Metabolism of other amino acids

Reactions:
* L-Aspartate => L-Asparagine. ATP + L-Aspartate + Ammonia <=> AMP + Diphosphate + L-Asparagine (R00483, EC 6.3.1.1). Catalysed by aspartate--ammonia ligase: asnA (INE88_01129).
* L-Asparagine => L-Aspartate. L-Asparagine + H2O <=> L-Aspartate + Ammonia (R00485, EC 3.5.1.1). Catalysed by L-asparaginase: ansB (INE88_00210), ansA_1 (INE88_02212), ansA_2 (INE88_04116).
* Dhurrin => (S)-4-Hydroxymandelonitrile. Dhurrin + H2O <=> (S)-4-Hydroxymandelonitrile + beta-D-Glucose (R10035, EC 3.2.1.21). Catalysed by beta-glucosidase: INE88_00662, xyl3A_1 (INE88_01345), xyl3A_2 (INE88_01435), INE88_01448, INE88_01465, INE88_01576, xyl3A_3 (INE88_02115), INE88_03316, INE88_03317, xyl3A_4 (INE88_03320).
* Glycine <=> L-Serine. 5,10-Methylenetetrahydrofolate + Glycine + H2O <=> Tetrahydrofolate + L-Serine (R00945, EC 2.1.2.1). Catalysed by glycine hydroxymethyltransferase: glyA (INE88_03676).
* Prunasin => Mandelonitrile. Prunasin + H2O <=> Mandelonitrile + D-Glucose (R02558, EC 3.2.1.21). Catalysed by beta-glucosidase: INE88_00662, xyl3A_1, xyl3A_2, INE88_01448, INE88_01465, INE88_01576, xyl3A_3, INE88_03316, INE88_03317, xyl3A_4.
* Amygdalin => Prunasin. Prunasin + D-Glucose <=> Amygdalin + H2O (R02985, EC 3.2.1.21). Catalysed by beta-glucosidase: INE88_00662, xyl3A_1, xyl3A_2, INE88_01448, INE88_01465, INE88_01576, xyl3A_3, INE88_03316, INE88_03317, xyl3A_4.
* Lotaustralin => (2R)-2-Hydroxy-2-methylbutanenitrile. Lotaustralin + H2O <=> (2R)-2-Hydroxy-2-methylbutanenitrile + beta-D-Glucose (R10039, EC 3.2.1.21). Catalysed by beta-glucosidase: INE88_00662, xyl3A_1, xyl3A_2, INE88_01448, INE88_01465, INE88_01576, xyl3A_3, INE88_03316, INE88_03317, xyl3A_4.
* Linamarin => Acetone cyanohydrin. Linamarin + H2O <=> Acetone cyanohydrin + beta-D-Glucose (R10040, EC 3.2.1.21). Catalysed by beta-glucosidase: INE88_00662, xyl3A_1, xyl3A_2, INE88_01448, INE88_01465, INE88_01576, xyl3A_3, INE88_03316, INE88_03317, xyl3A_4.
